Pathway: Lysine biosynthesis - Flavobacterium johnsoniae UW101
KEGG pathway fjo00300
Organism: Flavobacterium johnsoniae UW101 (Prokaryotes > Bacteria > Bacteroidota > Flavobacterium)
The steps and any description are KEGG's general ones. This genome's genes are matched to them by orthology.
Class: Metabolism > Amino acid metabolism

[Lysine biosynthesis, DAP aminotransferase pathway, aspartate => lysine (module M00527, complete in this genome)]
(1) L-Aspartate => 4-Phospho-L-aspartate. ATP + L-Aspartate <=> ADP + 4-Phospho-L-aspartate (R00480, EC 2.7.2.4). Catalysed by aspartate kinase: Fjoh_0535; bifunctional aspartokinase / homoserine dehydrogenase 1: Fjoh_1492, Fjoh_1494, Fjoh_2575.
(2) 4-Phospho-L-aspartate => L-Aspartate 4-semialdehyde. L-Aspartate 4-semialdehyde + Orthophosphate + NADP+ <=> 4-Phospho-L-aspartate + NADPH + H+ (R02291, EC 1.2.1.11). Catalysed by aspartate-semialdehyde dehydrogenase: Fjoh_1320.
(3) L-Aspartate 4-semialdehyde => (2S,4S)-4-Hydroxy-2,3,4,5-tetrahydrodipicolinate. L-Aspartate 4-semialdehyde + Pyruvate <=> (2S,4S)-4-Hydroxy-2,3,4,5-tetrahydrodipicolinate + H2O (R10147, EC 4.3.3.7). Catalysed by 4-hydroxy-tetrahydrodipicolinate synthase: Fjoh_3470.
(4) (2S,4S)-4-Hydroxy-2,3,4,5-tetrahydrodipicolinate => 2,3,4,5-Tetrahydrodipicolinate. 2,3,4,5-Tetrahydrodipicolinate + NAD+ + H2O <=> (2S,4S)-4-Hydroxy-2,3,4,5-tetrahydrodipicolinate + NADH + H+ (R04198, EC 1.17.1.8). Catalysed by 4-hydroxy-tetrahydrodipicolinate reductase: Fjoh_0205, Fjoh_3327. Alternatively: 2,3,4,5-Tetrahydrodipicolinate + NADP+ + H2O <=> (2S,4S)-4-Hydroxy-2,3,4,5-tetrahydrodipicolinate + NADPH + H+ (R04199, EC 1.17.1.8). Catalysed by 4-hydroxy-tetrahydrodipicolinate reductase: Fjoh_0205, Fjoh_3327.
(5) 2,3,4,5-Tetrahydrodipicolinate <=> LL-2,6-Diaminoheptanedioate. LL-2,6-Diaminoheptanedioate + 2-Oxoglutarate <=> 2,3,4,5-Tetrahydrodipicolinate + L-Glutamate + H2O (R07613, EC 2.6.1.83). Catalysed by LL-diaminopimelate aminotransferase: Fjoh_0516.
(6) LL-2,6-Diaminoheptanedioate <=> meso-2,6-Diaminoheptanedioate (R02735, EC 5.1.1.7). Catalysed by diaminopimelate epimerase: Fjoh_0018.
(7) meso-2,6-Diaminoheptanedioate => L-Lysine. meso-2,6-Diaminoheptanedioate <=> L-Lysine + CO2 (R00451, EC 4.1.1.20). Catalysed by diaminopimelate decarboxylase: Fjoh_2159.

[Lysine biosynthesis, succinyl-DAP pathway, aspartate => lysine (module M00016, partly present)]
(1) L-Aspartate => 4-Phospho-L-aspartate. Reaction R00480 (Fjoh_0535, Fjoh_1492, Fjoh_1494, Fjoh_2575), as in step 1 of module M00527.
(2) 4-Phospho-L-aspartate => L-Aspartate 4-semialdehyde. Reaction R02291 (Fjoh_1320), as in step 2 of module M00527.
(3) L-Aspartate 4-semialdehyde => (2S,4S)-4-Hydroxy-2,3,4,5-tetrahydrodipicolinate. Reaction R10147 (Fjoh_3470), as in step 3 of module M00527.
(4) (2S,4S)-4-Hydroxy-2,3,4,5-tetrahydrodipicolinate => 2,3,4,5-Tetrahydrodipicolinate. Reaction R04198 (Fjoh_0205, Fjoh_3327), as in step 4 of module M00527. Alternatively: Reaction R04199 (Fjoh_0205, Fjoh_3327), as in step 4 of module M00527.
(5) 2,3,4,5-Tetrahydrodipicolinate => N-Succinyl-2-L-amino-6-oxoheptanedioate. Succinyl-CoA + 2,3,4,5-Tetrahydrodipicolinate + H2O <=> CoA + N-Succinyl-2-L-amino-6-oxoheptanedioate (R04365, EC 2.3.1.117). Catalysed by 2,3,4,5-tetrahydropyridine-2,6-dicarboxylate N-succinyltransferase: Fjoh_2524.
(6) N-Succinyl-2-L-amino-6-oxoheptanedioate <=> N-Succinyl-LL-2,6-diaminoheptanedioate. N-Succinyl-LL-2,6-diaminoheptanedioate + 2-Oxoglutarate <=> N-Succinyl-2-L-amino-6-oxoheptanedioate + L-Glutamate (R04475, EC 2.6.1.17). Catalysed by acetylornithine/N-succinyldiaminopimelate aminotransferase: Fjoh_2591, Fjoh_3433.
(7) N-Succinyl-LL-2,6-diaminoheptanedioate => LL-2,6-Diaminoheptanedioate. Reaction R02734. No gene is listed for this step.
(8) LL-2,6-Diaminoheptanedioate <=> meso-2,6-Diaminoheptanedioate. Reaction R02735 (Fjoh_0018), as in step 6 of module M00527.
(9) meso-2,6-Diaminoheptanedioate => L-Lysine. Reaction R00451 (Fjoh_2159), as in step 7 of module M00527.

[Further reactions]
meso-2,6-Diaminoheptanedioate => UDP-N-acetylmuramoyl-L-alanyl-gamma-D-glutamyl-meso-2,6-diaminopimelate. ATP + UDP-N-acetylmuramoyl-L-alanyl-D-glutamate + meso-2,6-Diaminoheptanedioate <=> ADP + Orthophosphate + UDP-N-acetylmuramoyl-L-alanyl-gamma-D-glutamyl-meso-2,6-diaminopimelate (R02788, EC 6.3.2.13). Catalysed by UDP-N-acetylmuramoyl-L-alanyl-D-glutamate--2,6-diaminopimelate ligase: murE (Fjoh_1806).
UDP-N-acetylmuramoyl-L-alanyl-gamma-D-glutamyl-meso-2,6-diaminopimelate => UDP-N-acetylmuramoyl-L-alanyl-D-glutamyl-6-carboxy-L-lysyl-D-alanyl-D-alanine. ATP + UDP-N-acetylmuramoyl-L-alanyl-gamma-D-glutamyl-meso-2,6-diaminopimelate + D-Alanyl-D-alanine <=> ADP + Orthophosphate + UDP-N-acetylmuramoyl-L-alanyl-D-glutamyl-6-carboxy-L-lysyl-D-alanyl-D-alanine (R04617, EC 6.3.2.10). Catalysed by Alr-MurF fusion protein: Fjoh_1318; UDP-N-acetylmuramoyl-tripeptide--D-alanyl-D-alanine ligase: Fjoh_1558.
L-Homoserine <=> L-Aspartate 4-semialdehyde. L-Homoserine + NAD+ <=> L-Aspartate 4-semialdehyde + NADH + H+ (R01773, EC 1.1.1.3). Catalysed by bifunctional aspartokinase / homoserine dehydrogenase 1: Fjoh_1492, Fjoh_1494, Fjoh_2575.
L-Homoserine <=> L-Aspartate 4-semialdehyde. L-Homoserine + NADP+ <=> L-Aspartate 4-semialdehyde + NADPH + H+ (R01775, EC 1.1.1.3). Catalysed by bifunctional aspartokinase / homoserine dehydrogenase 1: Fjoh_1492, Fjoh_1494, Fjoh_2575.

[Modules complete in this genome]
Lysine biosynthesis, DAP aminotransferase pathway, aspartate => lysine (M00527)
